A KEGG organism pathway
Organism: Metapseudomonas resinovorans (Prokaryotes > Bacteria > other Gammaproteobacteria > Metapseudomonas)
The steps and any description are KEGG's general ones. This genome's genes are matched to them by orthology.

## Interactions and regulation (reference wiring, genes placed by orthology)
* iscS activates rhdA/PCA10_18380 [TST].
* iscS activates tusA/PCA10_44130 [tusA].
* tusA/PCA10_44130 [tusA] activates tusD.
* tusD activates tusC and tusE.
* tusE activates mnmA by binding.
* moaD/PCA10_51040 [moaD] binds moeB.
* moaD/PCA10_51040 [moaD] activates moaE.
* iscS activates moeB.
* tusB activates tusC.
* iscS activates thiI.

## Genes
* iscS (PCA10_11340): cysteine desulfurase [K04487; EC 2.8.1.7]
* PCA10_18380: putative thiosulfate sulfurtransferase [K01011; EC 2.8.1.1, 2.8.1.2]
* rhdA (PCA10_51940): thiosulfate sulfurtransferase RhdA [K01011; EC 2.8.1.1, 2.8.1.2]
* tusA (PCA10_38110): sulfurtransferase TusA [K04085; EC 2.8.1.-]
* PCA10_44130: hypothetical protein [K04085; EC 2.8.1.-]
* tusB (PCA10_25280): TusB protein [K07237]
* tusC (PCA10_25290): TusC protein [K07236]
* tusD (PCA10_25300): sulfurtransferase TusD [K07235; EC 2.8.1.-]
* [EC:2.8.1.-]
* tusE (PCA10_25270): sulfurtransferase TusE [K11179; EC 2.8.1.-]
* mnmA (PCA10_25070): tRNA-specific 2-thiouridylase MnmA [K00566; EC 2.8.1.13]
* moaE (PCA10_11930): molybdopterin synthase catalytic subunit [K03635; EC 2.8.1.12]
* moaA (PCA10_19150): molybdenum cofactor biosynthesis protein MoaA [K03639; EC 4.1.99.22]
* PCA10_37810: putative molybdenum cofactor biosynthesis protein [K03639; EC 4.1.99.22]
* moaD (PCA10_11920): molybdopterin synthase sulfur carrier subunit [K03636]
* PCA10_51040: hypothetical protein [K03636]
* moeB (PCA10_48240): molybdopterin synthase adenylyltransferase [K21029; EC 2.7.7.80]
* moaC (PCA10_11910): molybdenum cofactor biosynthesis protein MoaC [K03637; EC 4.6.1.17]
* moaB (PCA10_20920): molybdenum cofactor biosynthesis protein MoaB [K03638; EC 2.7.7.75]
* thiI (PCA10_53340): tRNA sulfurtransferase [K03151; EC 2.8.1.4]
* thiS (PCA10_02740): putative sulfur carrier protein ThiS [K03154]

This pathway is Sulfur relay system - Metapseudomonas resinovorans.
KEGG pathway pre04122
Class: Genetic Information Processing > Folding, sorting and degradation
